Organism: Streptomyces marincola. Proteins placed by automatic annotation (unreviewed entries).

Sub-pathway: L-serine from 3-phospho-D-glycerate
Step 1 of 3: phosphoglycerate dehydrogenase (EC 1.1.1.95); 2-oxoglutarate reductase (EC 1.1.1.399). Genes: CAG99_05130 (A0A1W7CVA2)
  (2R)-3-phosphoglycerate + NAD(+) = 3-phosphooxypyruvate + NADH + H(+) [RHEA:12641]
  (R)-2-hydroxyglutarate + NAD(+) = 2-oxoglutarate + NADH + H(+) [RHEA:49612]
Step 2 of 3: phosphoserine transaminase (EC 2.6.1.52). Genes: serC (CAG99_15925, A0A1W7CZE9)
  O-phospho-L-serine + 2-oxoglutarate = 3-phosphooxypyruvate + L-glutamate [RHEA:14329]
  4-(phosphooxy)-L-threonine + 2-oxoglutarate = (R)-3-hydroxy-2-oxo-4-phosphooxybutanoate + L-glutamate [RHEA:16573]
Step 3 of 3: phosphoserine phosphatase (EC 3.1.3.3). Genes: CAG99_23725 (A0A1W7D357)
  O-phospho-D-serine + H2O = D-serine + phosphate [RHEA:24873]
  O-phospho-L-serine + H2O = L-serine + phosphate [RHEA:21208]

Pathway: L-serine biosynthesis (amino-acid biosynthesis) in Streptomyces marincola.
